A KEGG organism pathway
Organism: Manihot esculenta (cassava) (Eukaryotes > Plants > Eudicots > Spurge family)
The steps and any description are KEGG's general ones. This genome's genes are matched to them by orthology.

## Reactions
(6E)-8-Hydroxygeraniol => (6E)-8-Oxogeranial. (6E)-8-Hydroxygeraniol + 2 NADP+ <=> (6E)-8-Oxogeranial + 2 NADPH + 2 H+ (R08499, EC 1.1.1.324). Catalysed by 8-hydroxygeraniol dehydrogenase: 110608488, 110608725, 110629448, 110608489, 110629839, 110627737, 110604932, 110604940, 110608520, 110627677, 110629837, 110630354.
(-)-Menthone => (+)-Neomenthol. (+)-Neomenthol + NADP+ <=> (-)-Menthone + NADPH + H+ (R02548, EC 1.1.1.208). Catalysed by (+)-neomenthol dehydrogenase: 110615965, 110615966, 110617266, 110625890, 110615590, 110615591.

This pathway is Monoterpenoid biosynthesis - Manihot esculenta (cassava).
KEGG pathway mesc00902
Class: Metabolism > Metabolism of terpenoids and polyketides

Monoterpenoids (C10 terpenoids) are a group of terpenoids consisting of two isoprene units. They are derived from geranyl diphosphate (GPP). Most monoterpenoids are volatile oils with highly distinctive aromas and flavors, such as essential oils, turpentine, and oleoresins of coniferous plants. This map shows some examples. The monoterpene ketone l-menthone is specifically converted to l-menthol and d-neomenthol in mature peppermint leaves. The iridoids constitute a family of highly oxygenated monoterpenes, mixtures of which are present in many medicinal plants, such as valerian. They are derived from geraniol or nerol via oxidation of a terminal methyl group. The cyclopentane ring of loganin can itself be cleaved in a further P450-dependent step, leading to secologanin, which provides the carbon skeleton for many powerfully bioactive secondary metabolites of indole alkaloids.
